Organism: Maridesulfovibrio salexigens DSM 2638, genome GCF_000023445.1 (Thermodesulfobacteriota); 10 of 27 orthologous groups of one pathway present.

- GspC, Type II secretion system/type IV pili GspC/PulC/PilP protein, contains PDZ domain (COG3031): DESAL_RS18340 (WP_015853462.1, 258 aa)
- GspD, Type II/type III secretion systems/type IV pilus secretin GspD/PulD/PilQ/YscC/InvG/EscC/HrcC,GspD/ SctC family (COG1450): DESAL_RS02015 (WP_012765992.1, 534 aa), DESAL_RS08505 (WP_015851578.1, 497 aa), DESAL_RS18580 (WP_015853510.1, 671 aa)
- GspE, Type II secretion system/type IV pilus assembly ATPase GspE/PulE/PilB (COG2804): DESAL_RS02020 (WP_012765993.1, 530 aa), DESAL_RS08490 (WP_015851575.1, 536 aa), DESAL_RS18575 (WP_015853509.1, 479 aa)
- GspF, Type II secretion system/type IV pilus membrane platform protein GspF/PulF/PilC (COG1459): DESAL_RS02025 (WP_012765994.1, 408 aa), DESAL_RS08485 (WP_015851574.1, 356 aa), DESAL_RS18345 (WP_015853463.1, 403 aa)
- GspM, Type II secretion system/type IV pilus alignment protein GspM/PulM/PilN (COG3166): DESAL_RS02000 (WP_012765989.1, 448 aa)
- GspO, Type II secretion system/type IV prepilin peptidase GspO/PulO/PilD (COG1989): DESAL_RS04980 (WP_015850873.1, 260 aa)
- GspO, Type II secretion system/type IV prepilin peptidase GspO/PulO/PilD (COG2165): DESAL_RS01970 (WP_012765983.1, 162 aa), DESAL_RS01985 (WP_012765986.1, 141 aa), DESAL_RS18310 (WP_015853456.1, 120 aa), DESAL_RS18315 (WP_015853457.1, 142 aa), DESAL_RS18320 (WP_015853458.1, 153 aa)
- PulJ, Type II secretion system protein PulJ/XcpW (COG4795): DESAL_RS01975 (WP_012765984.1, 138 aa), DESAL_RS18305 (WP_015853455.1, 193 aa), DESAL_RS19960 (WP_012765987.1, 203 aa)
- PilO, Type II secretion system/type IV pilus alignment protein PilO (COG3167): DESAL_RS02005 (WP_012765990.1, 515 aa)
- PilF, Type IV pilus assembly pilotin PilF, contains TPR repeats (COG3063): DESAL_RS00775 (WP_012765745.1, 253 aa), DESAL_RS01375 (WP_012765863.1, 247 aa), DESAL_RS03145 (WP_015850513.1, 295 aa), DESAL_RS03995 (WP_015850685.1, 326 aa), DESAL_RS06465 (WP_015851165.1, 811 aa), DESAL_RS11955 (WP_015852248.1, 247 aa), DESAL_RS12215 (WP_015852300.1, 794 aa), DESAL_RS14265 (WP_015852684.1, 274 aa), DESAL_RS14880 (WP_015852805.1, 248 aa), DESAL_RS16280 (WP_015853068.1, 571 aa)
Not found in this genome: EpsS (COG6003), FimT (COG4970), GspL (COG4972), GspN (COG6001), GspS (COG6002), ComE (COG4796), FimV (COG3170), PilA (COG4969), PilE (COG4968), PilJ (COG6004), PilT (COG2805), PilV (COG4967), PilW (COG4966), PilX (COG4726), PilY1 (COG3419), PilX2 (COG6006), PilY2 (COG6005)

Pathway or system: Type II secretion/Type IV pili.
